# Nucleotide metabolism > purines > salvage pathway > adenosine kinase (ADK)

Organism: Arabidopsis thaliana
Source: MapMan bin assignment (MapMan store resource 532)

Genes assigned to this bin (2):
- ADK1
- ADK2 (adenosine kinase 2)

Identifier: 6.1.3.3
Parent bin: Nucleotide metabolism > purines > salvage pathway
